A KEGG organism pathway
Organism: Sutcliffiella cohnii (Prokaryotes > Bacteria > Bacilli > Sutcliffiella)
The steps and any description are KEGG's general ones. This genome's genes are matched to them by orthology.
Only part of this genome's gene assignments is listed here.

Genes
- ligA (BC6307_00200): DNA ligase (NAD+) [K01972; EC 6.5.1.2]
- BC6307_00195: ATP-dependent DNA helicase PcrA [K03657; EC 5.6.2.4]

This pathway is Nucleotide excision repair - Sutcliffiella cohnii.
KEGG pathway bcoh03420
Class: Genetic Information Processing > Replication and repair
